Pathway: Mitophagy - animal - Cavia porcellus (domestic guinea pig)
KEGG pathway cpoc04137
Organism: Cavia porcellus (domestic guinea pig) (Eukaryotes > Animals > Mammals > Rodents)
The steps and any description are KEGG's general ones. This genome's genes are matched to them by orthology.
Class: Cellular Processes > Transport and catabolism

[Interactions and regulation (reference wiring, genes placed by orthology)]
* Amfr activates the complex of Uba52 group (Uba52, Rps27a, Ubc, Ubb) + Mfn1 group (Mfn1, Mfn2, Rhot1, Rhot2, Fkbp8, Tomm70) by ubiquitination.
* Smurf1/Smurf2 activates the complex of Uba52 group + Mfn1 group by ubiquitination.
* Traf2 activates the complex of Uba52 group + Mfn1 group by ubiquitination.
* Marchf5 activates the complex of Uba52 group + Mfn1 group by ubiquitination.
* Ambra1 activates Pink1 and Huwe1.
* Pink1 activates Bcl2l1 by phosphorylation.
* Bcl2l1 inhibits Pgam5.
* Pgam5 inhibits Fundc1 by dephosphorylation.
* Fundc1 binds Gabarapl1 group (Gabarapl1, Gabarapl2, Map1lc3b, Map1lc3a).
* Huwe1 activates the complex of Uba52 group + Mfn1 group by ubiquitination.
* The complex of Pink1 + Tomm40l/Tomm40 + Tomm70 + Tomm20 + Tomm7 activates Siah1, Arih1 and Becn1/100725592 [BECN].
* The complex of Pink1 + Tomm40l/Tomm40 + Tomm70 + Tomm20 + Tomm7 activates Prkn by phosphorylation.
* Arih1 activates the complex of Uba52 group + Mfn1 group by ubiquitination.
* Siah1 activates the complex of Uba52 group + Mfn1 group by ubiquitination.
* Prkn activates the complex of Uba52 group + Mfn1 group by ubiquitination.
* Prkn inhibits Mfn2.
* Mfn2 binds Opa1.
* Mul1 activates the complex of Uba52 group + Mfn1 group by ubiquitination.
* Tbk1 activates Sqstm1, Calcoco2 and Optn by phosphorylation.
* Calcoco2 binds Gabarapl1 group.
* Sqstm1 binds Gabarapl1 group.
* Optn binds Gabarapl1 group.
* Usp8 activates Prkn.
* Usp15 inhibits Mfn1 group.
* Mfn1 group binds Tax1bp1, Sqstm1, Calcoco2, Optn and Nbr1.
* Tax1bp1 binds Gabarapl1 group.
* Nbr1 binds Gabarapl1 group.
* Usp30 inhibits Mfn1 group.
* Csnk2a1/Csnk2a2/Csnk2b inhibits Fundc1 by phosphorylation.
* Src inhibits Fundc1 by phosphorylation.
* Ulk1 activates Fundc1, Bnip3 and Bnip3l by phosphorylation.
* Bnip3l binds Gabarapl1 group.
* Bnip3 binds Gabarapl1 group.
* Eif2ak3 phosphorylates Eif2s1.
* Eif2s1 activates Atf4.
* Atf4 induces expression of Prkn.
* Hras group (Hras, Kras, Nras, Mras, Rras, Rras2) indirectly activates Hif1a.
* Hif1a induces expression of Bnip3 and Bnip3l.
* Mapk9/Mapk10/Mapk8 activates Jun by phosphorylation.
* E2f1 induces expression of Bnip3.
* Rela represses expression of Bnip3.
* Bcl2l13 binds Gabarapl1 group.
* Fkbp8 binds Gabarapl1 group.
* Mul1 binds Gabarapl1 group.
* Samm50 binds Gabarapl1 group.
* Phb2 binds Gabarapl1 group.
* Nlrx1 binds Gabarapl1 group.
* Mtx3/Mtx2/Mtx1 binds Gabarapl1 group.
* Foxo3 activates Cited2.
* Cited2 represses expression of Bnip3l.
* Sp1 induces expression of Bnip3l.
* Tp53 induces expression of Bnip3l.
* Rabgef1 activates Rab5a/Rab5b/Rab5c.
* The complex of Mon1b/Mon1a + Ccz1 activates Rab7a/Rab7b.
* Prkn indirectly activates Mitf, Tfeb and Tfe3.
* Fis1 activates Tbc1d15/Tbc1d17.
* Tbc1d15/Tbc1d17 activates Rab7a/Rab7b.

[Genes]
* Hras (100735038): GTPase HRas isoform X1 [K02833]
* Uba52 (100719482): ubiquitin-60S ribosomal protein L40 [K02927]
* Rps27a (100286787): ubiquitin-40S ribosomal protein S27a [K02977]
* Csnk2a1 (100714882): LOW QUALITY PROTEIN: casein kinase II subunit alpha [K03097; EC 2.7.11.1]
* Csnk2a2 (100719884): LOW QUALITY PROTEIN: casein kinase II subunit alpha' [K03097; EC 2.7.11.1]
* Csnk2b (100721543): casein kinase II subunit beta [K03115]
* Traf2 (100733145): TNF receptor-associated factor 2 isoform X2 [K03173; EC 2.3.2.27]
* Eif2s1 (100716377): eukaryotic translation initiation factor 2 subunit 1 [K03237]
* Atf4 (100732296): cyclic AMP-dependent transcription factor ATF-4 [K04374]
* Mapk9 (100714249): mitogen-activated protein kinase 9 isoform X2 [K04440; EC 2.7.11.24]
* Mapk10 (100718766): mitogen-activated protein kinase 10 [K04440; EC 2.7.11.24]
* Mapk8 (100722333): mitogen-activated protein kinase 8 isoform X2 [K04440; EC 2.7.11.24]
* Jun (100728775): LOW QUALITY PROTEIN: transcription factor AP-1 [K04448]
* Tp53 (100379269): cellular tumor antigen p53 [K04451]
* Siah1 (100722988): E3 ubiquitin-protein ligase SIAH1 [K04506; EC 2.3.2.27]
* Prkn (100724550): E3 ubiquitin-protein ligase parkin [K04556; EC 2.3.2.31]
* Bcl2l1 (100730495): bcl-2-like protein 1 [K04570]
* Smurf1 (100715134): E3 ubiquitin-protein ligase SMURF1 isoform X1 [K04678; EC 2.3.2.26]
* Smurf2 (100734512): E3 ubiquitin-protein ligase SMURF2 [K04678; EC 2.3.2.26]
* Sp1 (100726500): transcription factor Sp1 isoform X2 [K04684]
* Rela (100724366): transcription factor p65 isoform X1 [K04735]
* Tbk1 (100731956): serine/threonine-protein kinase TBK1 isoform X2 [K05410; EC 2.7.11.10]
* Pink1 (100720253): LOW QUALITY PROTEIN: serine/threonine-protein kinase PINK1, mitochondrial [K05688; EC 2.7.11.1]
* Src (100728509): proto-oncogene tyrosine-protein kinase Src [K05704; EC 2.7.10.2]
* Mfn2 (100714032): mitofusin-2 [K06030; EC 3.6.5.-]
* Samm50 (100723544): sorting and assembly machinery component 50 homolog [K07277]
* Kras (100716262): GTPase KRas isoform X3 [K07827]
* Nras (100135584): GTPase NRas [K07828]
* Rras (100725452): ras-related protein R-Ras [K07829]
* Rras2 (100730714): ras-related protein R-Ras2 [K07830]
* Mras (100731678): ras-related protein M-Ras isoform X1 [K07831]
* Rhot1 (100719874): mitochondrial Rho GTPase 1 [K07870; EC 3.6.5.-]
* Rhot2 (100716407): mitochondrial Rho GTPase 2 [K07871; EC 3.6.5.-]
* Rab5a (100723790): ras-related protein Rab-5A [K07887]
* Rab5b (100714048): ras-related protein Rab-5B [K07888]
* Rab5c (100716247): ras-related protein Rab-5C [K07889]
* Rab7a (100721839): ras-related protein Rab-7a [K07897; EC 3.6.5.2]
* Rab7b (100717487): ras-related protein Rab-7b [K07898]
* Hif1a (100713113): hypoxia-inducible factor 1-alpha isoform X2 [K08268]
* Becn1 (100721231): beclin-1 isoform X1 [K08334]
* 100725592: beclin-2-like [K08334]
* Gabarapl1 (100135524): gamma-aminobutyric acid receptor-associated protein-like 1 [K08341]
* Gabarapl2 (100726484): gamma-aminobutyric acid receptor-associated protein-like 2 isoform X2 [K08341]
* Ubc (100286786): polyubiquitin-B [K08770]
* Ubb (100722422): polyubiquitin-B [K08770]
* Eif2ak3 (100725836): eukaryotic translation initiation factor 2-alpha kinase 3 isoform X1 [K08860; EC 2.7.11.1]
* Tfe3 (100733366): transcription factor E3 isoform X1 [K09105]
* Foxo3 (100713179): LOW QUALITY PROTEIN: forkhead box protein O3 [K09408]
* Mitf (100732590): microphthalmia-associated transcription factor isoform X2 [K09455]
* Fkbp8 (100735438): peptidyl-prolyl cis-trans isomerase FKBP8 isoform X2 [K09574; EC 5.2.1.8]
* Map1lc3b (100726328): microtubule-associated proteins 1A/1B light chain 3B [K10435]
* Map1lc3a (100727852): microtubule-associated proteins 1A/1B light chain 3A [K10435]
* Huwe1 (100722589): E3 ubiquitin-protein ligase HUWE1 [K10592; EC 2.3.2.26]
* Amfr (100729655): E3 ubiquitin-protein ligase AMFR [K10636; EC 2.3.2.36]
* Marchf5 (100723777): E3 ubiquitin-protein ligase MARCH5 [K10660; EC 2.3.2.27]
* Tomm40l (100728126): mitochondrial import receptor subunit TOM40B [K11518]
* Tomm40 (100731084): LOW QUALITY PROTEIN: mitochondrial import receptor subunit TOM40 homolog [K11518]
* Usp8 (100720255): ubiquitin carboxyl-terminal hydrolase 8 [K11839; EC 3.4.19.12]
* Usp30 (100733919): ubiquitin carboxyl-terminal hydrolase 30 isoform X1 [K11851; EC 3.4.19.12]
* Arih1 (100713227): E3 ubiquitin-protein ligase ARIH1 [K11968; EC 2.3.2.31]
* Nlrx1 (100719240): NLR family member X1 [K12653]
* Vcp (100727952): transitional endoplasmic reticulum ATPase [K13525]
* Sqstm1 (100725155): LOW QUALITY PROTEIN: sequestosome-1 [K14381]
* Bnip3 (100730418): BCL2\/adenovirus E1B 19 kDa protein-interacting protein 3 [K15464]
* Bnip3l (100733852): BCL2\/adenovirus E1B 19 kDa protein-interacting protein 3-like [K15465]
* Bcl2l13 (100725962): Bcl-2-like protein 13 [K15485]
* Tfeb (100719617): transcription factor EB [K15590]
* Pgam5 (100726231): serine/threonine-protein phosphatase PGAM5, mitochondrial isoform X1 [K15637; EC 3.1.3.16]
* Mul1 (100721068): mitochondrial ubiquitin ligase activator of NFKB 1 [K15688; EC 2.3.2.27]
* Opa1 (100717402): LOW QUALITY PROTEIN: dynamin-like 120 kDa protein, mitochondrial [K17079; EC 3.6.5.5]
* Phb2 (100723143): prohibitin 2 [K17081]
* E2f1 (100729531): transcription factor E2F1 [K17454]
* Tomm70 (100724193): mitochondrial import receptor subunit TOM70 [K17768]
* Tomm20 (100717849): mitochondrial import receptor subunit TOM20 homolog [K17770]
* Tomm7 (100714569): mitochondrial import receptor subunit TOM7 homolog [K17771]
* Mtx3 (100719754): metaxin [K17776]
* Mtx2 (100722208): metaxin [K17776]
* Mtx1 (100733814): metaxin [K17776]
* Atg9b (100712826): LOW QUALITY PROTEIN: autophagy-related protein 9B [K17907]
* Atg9a (100722233): autophagy-related protein 9A isoform X1 [K17907]
* Fis1 (100715980): mitochondrial fission 1 protein [K17969]
* Ambra1 (100716429): activating molecule in BECN1-regulated autophagy protein 1 isoform X3 [K17985]
* Fundc1 (100730729): FUN14 domain-containing protein 1 [K17986]
* Nbr1 (100722618): next to BRCA1 gene 1 protein isoform X1 [K17987]
* Tbc1d17 (100721868): TBC1 domain family member 17 [K19945]
* Optn (100722896): optineurin isoform X1 [K19946]
* Rabgef1 (100733670): rab5 GDP/GTP exchange factor isoform X3 [K20131]
* Tbc1d15 (100718333): TBC1 domain family member 15 isoform X1 [K20168]
* Mon1b (100723693): vacuolar fusion protein MON1 homolog B [K20195]
* Mon1a (100732692): vacuolar fusion protein MON1 homolog A isoform X1 [K20195]
* Usp15 (100734747): ubiquitin carboxyl-terminal hydrolase 15 isoform X1 [K21343; EC 3.4.19.12]
* Tax1bp1 (100732558): LOW QUALITY PROTEIN: tax1-binding protein 1 [K21347]
* Calcoco2 (100719119): calcium-binding and coiled-coil domain-containing protein 2 isoform X1 [K21348]
* Mfn1 (100724836): mitofusin 1 [K21356; EC 3.6.5.-]
* Ulk1 (100719170): serine/threonine-protein kinase ULK1 isoform X1 [K21357; EC 2.7.11.1]
* Cited2 (100718842): Cbp/p300-interacting transactivator 2 [K21361]
* Ccz1 (100725654): vacuolar fusion protein CCZ1 homolog [K27045]
